# Protein biosynthesis > organelle machinery > mitochondrial ribosome biogenesis > large ribosomal subunit proteome > component uL15m

Organism: Cucumis sativus
Source: MapMan bin assignment (MapMan store resource 536)

Genes assigned to this bin (1):
- csav3_5g027610

Identifier: 17.6.1.2.13
Parent bin: Protein biosynthesis > organelle machinery > mitochondrial ribosome biogenesis > large ribosomal subunit proteome
